Organism: Setaria italica
Source: MapMan bin assignment (PLAZA 5.0)

Genes assigned to this bin (1):
- Seita.5G419100

MapMan bin: Cell wall organisation > cell wall proteins > hydroxyproline-rich glycoprotein activities > extensin activities > extensin glycosylation > extensin serine O-alpha-galactosyltransferase
Identifier: 21.4.1.3.3.1
Parent bin: Cell wall organisation > cell wall proteins > hydroxyproline-rich glycoprotein activities > extensin activities > extensin glycosylation
